Protein modification > phosphorylation > CMGC protein kinase superfamily > CDK protein kinase families > protein kinase (CDK9)
Davidia involucrata, MapMan bin assignment (PLAZA 5.0)

Identifier: 18.4.3.1.8
Parent bin: Protein modification > phosphorylation > CMGC protein kinase superfamily > CDK protein kinase families

Genes assigned to this bin (20):
- Dinv38753
- Dinv18883
- Dinv20173
- Dinv23193
- Dinv19430
- Dinv11499
- Dinv26409
- Dinv29612
- Dinv11212
- Dinv19456
- Dinv38325
- Dinv44426
- Dinv04273
- Dinv23627
- Dinv04304
- Dinv10663
- Dinv25893
- Dinv16427
- Dinv33793
- Dinv09405
